Pathway: Valine, leucine and isoleucine degradation - Thermococcus nautili
KEGG pathway tnu00280
Organism: Thermococcus nautili (Prokaryotes > Archaea > Methanobacteriota > Thermococcus)
Projected from a reference pathway through KEGG orthologs, so not all of it need apply to this organism.
Class: Metabolism > Amino acid metabolism

Propanoyl-CoA metabolism, propanoyl-CoA => succinyl-CoA (module M00741, partly present)
Step 1: Propanoyl-CoA => (S)-Methylmalonyl-CoA. Reaction R01859. No gene is listed for this step.
Step 2: (S)-Methylmalonyl-CoA <=> (R)-Methylmalonyl-CoA. (R)-Methylmalonyl-CoA <=> (S)-Methylmalonyl-CoA (R02765, EC 5.1.99.1). Catalysed by methylmalonyl-CoA/ethylmalonyl-CoA epimerase: BD01_0914.
Step 3: (R)-Methylmalonyl-CoA <=> Succinyl-CoA (R00833, EC 5.4.99.2). Catalysed by methylmalonyl-CoA mutase, N-terminal domain: BD01_1072; methylmalonyl-CoA mutase, C-terminal domain: BD01_0912.

Further reactions
4-Methyl-2-oxopentanoate => 3-Methylbutanoyl-CoA. 4-Methyl-2-oxopentanoate + CoA + 2 Oxidized ferredoxin <=> 3-Methylbutanoyl-CoA + CO2 + 2 Reduced ferredoxin + H+ (R08566, EC 1.2.7.7). Catalysed by 2-oxoisovalerate ferredoxin oxidoreductase alpha subunit: BD01_1943; 2-oxoisovalerate ferredoxin oxidoreductase beta subunit: BD01_1944; 2-oxoisovalerate ferredoxin oxidoreductase delta subunit: BD01_1942; 2-oxoisovalerate/pyruvate ferredoxin oxidoreductase gamma subunit: BD01_1941.
Acetyl-CoA <=> Acetoacetyl-CoA. 2 Acetyl-CoA <=> CoA + Acetoacetyl-CoA (R00238, EC 2.3.1.9). Catalysed by acetyl-CoA C-acetyltransferase: BD01_1729.
Acetyl-CoA + Acetoacetyl-CoA => (S)-3-Hydroxy-3-methylglutaryl-CoA. (S)-3-Hydroxy-3-methylglutaryl-CoA + CoA <=> Acetyl-CoA + H2O + Acetoacetyl-CoA (R01978, EC 2.3.3.10). Catalysed by hydroxymethylglutaryl-CoA synthase: BD01_1730.
3-Methyl-2-oxobutanoic acid => 2-Methylpropanoyl-CoA. 3-Methyl-2-oxobutanoic acid + CoA + 2 Oxidized ferredoxin <=> 2-Methylpropanoyl-CoA + CO2 + 2 Reduced ferredoxin + H+ (R07160, EC 1.2.7.7). Catalysed by 2-oxoisovalerate ferredoxin oxidoreductase alpha subunit: BD01_1943; 2-oxoisovalerate ferredoxin oxidoreductase beta subunit: BD01_1944; 2-oxoisovalerate ferredoxin oxidoreductase delta subunit: BD01_1942; 2-oxoisovalerate/pyruvate ferredoxin oxidoreductase gamma subunit: BD01_1941.
(S)-3-Methyl-2-oxopentanoic acid => (S)-2-Methylbutanoyl-CoA. (S)-3-Methyl-2-oxopentanoic acid + CoA + 2 Oxidized ferredoxin <=> (S)-2-Methylbutanoyl-CoA + CO2 + 2 Reduced ferredoxin + H+ (R08567, EC 1.2.7.7). Catalysed by 2-oxoisovalerate ferredoxin oxidoreductase alpha subunit: BD01_1943; 2-oxoisovalerate ferredoxin oxidoreductase beta subunit: BD01_1944; 2-oxoisovalerate ferredoxin oxidoreductase delta subunit: BD01_1942; 2-oxoisovalerate/pyruvate ferredoxin oxidoreductase gamma subunit: BD01_1941.
